Organism: Digitaria exilis

Inferred computationally, by protein orthology, from the curated rice pathway; names of forms and residue numbers follow that pathway's proteins.

Steps, following the curated links (steps without a link are placed after those that make their inputs):

(1) cystathionine beta-lyase
Inputs: H2O + CYSTA
Outputs: L-homocysteine + NH3 + PYR
Location: plastid stroma
Enzyme or catalyst: aminotransferase (LOC_OS11G35040.1) [cytosol]
Where:
  CYSTA = cystathionine
  PYR = pyruvate
  aminotransferase (LOC_OS11G35040.1) = any of Homologues of aminotransferase / tyrosine transaminase, Dexi4A01G0005540
  Homologues of aminotransferase / tyrosine transaminase = any of Dexi3A01G0024290, Dexi3B01G0024940
Next: step 2, step 3

(2) 5-methyltetrahydropteroyltriglutamate--homocysteine S-methyltransferase
Inputs: LHCYS + 5-methyltetrahydropteroyltri-L-glutamate
Outputs: L-Met + tetrahydropteroyltri-L-glutamate
Location: cytosol
Enzyme or catalyst: Homologues of 5-methyltetrahydropteroyltriglutamate--homocysteine methyltransferase (LOC_OS12G42876.1), 5-methyltetrahydropteroyltriglutamate-homocysteine S-methyltransferase activity (EC 2.1.1.14)
Where:
  LHCYS = L-homocysteine
  5-methyltetrahydropteroyltri-L-glutamate = 5-methyltetrahydropteroyltri-L-glutamic acid
  L-Met = L-methionine zwitterion
  tetrahydropteroyltri-L-glutamate = tetrahydropteroyltri-L-glutamic acid
  Homologues of 5-methyltetrahydropteroyltriglutamate--homocysteine methyltransferase (LOC_OS12G42876.1) = any of Dexi4B01G0017340, Dexi4A01G0017690
Follows, from another pathway: Adenosylhomocysteinase
Leads on, in another pathway, to: Methionine adenosyltransferase

(3) S-methyl-L-methionine+L-homocysteine->L-methionine
Inputs: LHCYS + SMM
Outputs: L-Met
Location: cytosol
Enzyme or catalyst: homocysteine S-methyltransferase, S-adenosylmethionine-homocysteine S-methyltransferase activity (EC 2.1.1.10)
Where:
  SMM = S-methyl-L-methionine zwitterion
  homocysteine S-methyltransferase = any of Homologues of homocysteine S-methyltransferase protein (LOC_OS03G12110.1), Homologues of homocysteine S-methyltransferase protein (LOC_OS12G41390.1)
  Homologues of homocysteine S-methyltransferase protein (LOC_OS03G12110.1) = any of Dexi9A01G0042780, Dexi9B01G0041890
  Homologues of homocysteine S-methyltransferase protein (LOC_OS12G41390.1) = any of Dexi3A01G0034830, Dexi3B01G0036600
Follows, from another pathway: Methionine S-methyltransferase
Leads on, in another pathway, to: Methionine S-methyltransferase

(4) homoserine kinase
Inputs: homoserine + ATP
Outputs: O-phospho-L-homoserine + ADP
Location: plastid stroma
Enzyme or catalyst: Homologues of GHMP kinases ATP-binding protein (LOC_OS02G58510.1) [cytosol], homoserine kinase activity (EC 2.7.1.39)
Where:
  homoserine = L-homoserine
  Homologues of GHMP kinases ATP-binding protein (LOC_OS02G58510.1) = any of Dexi1B01G0031520, Dexi1A01G0032350
Follows, from another pathway: homoserine dehydrogenase

(5) homocysteine S-methyltransferase
Inputs: LHCYS + AdoMet
Outputs: AdoHcy + L-Met
Location: cytosol
Enzyme or catalyst: homocysteine S-methyltransferase
Where:
  AdoMet = S-adenosyl-L-methionine zwitterion
  AdoHcy = S-adenosyl-L-homocysteine zwitterion

Genes (11): Dexi1A01G0032350, Dexi1B01G0031520, Dexi3A01G0024290, Dexi3A01G0034830, Dexi3B01G0024940, Dexi3B01G0036600, Dexi4A01G0005540, Dexi4A01G0017690, Dexi4B01G0017340, Dexi9A01G0042780, Dexi9B01G0041890

Name of the pathway: Methionine biosynthesis II
Plant Reactome R-DEX-1119400; GO: L-methionine biosynthetic process (GO:0071265)

Part of: Amino acid biosynthesis